Aromatic amino acid biosynthesis in Desulfitobacterium hafniense Y51

Genome GCF_000010045.1 (Clostridia); 19 of 23 orthologous groups present.

- AroGA, 3-deoxy-D-arabino-heptulosonate 7-phosphate (DAHP) synthase (COG2876; EC 2.5.1.54): DSY_RS12200 (WP_011460211.1, 342 aa), DSY_RS22220 (WP_173361733.1, 275 aa)
- AroG1, 3-deoxy-D-arabino-heptulosonate 7-phosphate (DAHP) synthase (COG0722; EC 2.5.1.54): DSY_RS07430 (WP_005816655.1, 342 aa)
- AroB, 3-dehydroquinate synthetase (COG0337; EC 4.2.3.4): DSY_RS12845 (WP_011460293.1, 360 aa)
- AroQ, 3-dehydroquinate dehydratase (COG0757; EC 4.2.1.10): DSY_RS12780 (WP_011460281.1, 145 aa)
- AroE, Shikimate 5-dehydrogenase (COG0169; EC 1.1.1.25): DSY_RS12865 (WP_173361718.1, 295 aa)
- AroK, Shikimate kinase (COG0703; EC 2.7.1.71): DSY_RS00220 (WP_011458839.1, 165 aa), DSY_RS12850 (WP_041272425.1, 207 aa)
- AroA, 5-enolpyruvylshikimate-3-phosphate synthase (COG0128; EC 2.5.1.19): DSY_RS12190 (WP_011460209.1, 435 aa)
- AroC, Chorismate synthase (COG0082; EC 4.2.3.5): DSY_RS12855 (WP_011460295.1, 382 aa)
- AroH, Chorismate mutase AroH (COG4401; EC 5.4.99.5): DSY_RS12205 (WP_011460212.1, 121 aa)
- PheA2, Prephenate dehydratase (COG0077; EC 4.2.1.51): DSY_RS10030 (WP_005813040.1, 286 aa)
- TyrA, Prephenate dehydrogenase (COG0287; EC 1.3.1.12): DSY_RS12195 (WP_015944587.1, 303 aa)
- TrpE, Anthranilate/para-aminobenzoate synthases component I (COG0147): DSY_RS15075 (WP_041272868.1, 442 aa), DSY_RS17085 (WP_011460917.1, 483 aa), DSY_RS17470 (WP_011460972.1, 722 aa)
- PabA, Anthranilate/para-aminobenzoate synthase component II (glutamine amidotransferase) (COG0512): DSY_RS17090 (WP_011460918.1, 197 aa), DSY_RS17470 (WP_011460972.1, 722 aa)
- TrpD, Anthranilate phosphoribosyltransferase glycosyltransferase domain (COG0547; EC 2.4.2.18): DSY_RS17070 (WP_011460914.1, 336 aa)
- TrpF, Phosphoribosylanthranilate isomerase (COG0135; EC 5.3.1.24): DSY_RS17065 (WP_011460913.1, 237 aa)
- TrpC, Indole-3-glycerol phosphate synthase (COG0134; EC 4.1.1.48): DSY_RS17060 (WP_011460912.1, 270 aa)
- TrpA, Tryptophan synthase alpha chain (COG0159; EC 4.2.1.20): DSY_RS17080 (WP_011460916.1, 288 aa)
- TrpB, Tryptophan synthase beta chain (COG0133; EC 4.2.1.20): DSY_RS17075 (WP_011460915.1, 399 aa)
- TrpB2, Predicted alternative tryptophan synthase beta-subunit (paralog of TrpB) (COG1350; EC 4.2.1.20): DSY_RS23700 (WP_005808375.1, 455 aa)
Not found in this genome: AroG2 (COG3200), AroD (COG0710), AroK2 (COG1685), PheA (COG1605)
